One subsystem of 2609963.3 (emmamglass/ProbioticsAndWomensHealth), a genome-scale metabolic model of Haemophilus seminalis: 67 reactions and 43 genes.
The model file names no subsystems; reactions are grouped by the subsystem or pathway that their identifiers have in BiGG, VMH, KEGG or MetaCyc, so a group may be only a fragment of its pathway.
Gene identifiers with a prefix, such as hit:NTHI0591, appear to be sequence matches in KEGG and can belong to other species.

1. Udpglucose Pyrophosphohydrolase, EC 3.6.1.45, 3.6.1.8, 3.6.1.9
   H2O + UDP-glucose → Glucose-1-phosphate + 2 H+ + UMP  (cytosol)
   Genes: hit:NTHI0591

2. Ump Kinase, EC 2.7.4.14, 2.7.4.22, 2.7.4.4
   ATP + H+ + UMP ⇌ UDP + ADP  (cytosol)
   Genes: hay:C3V42_06075 or hhz:NCTC10839_01716

3. ITP:uridine 5'-phosphotransferase, EC 2.7.1.48
   Uridine + ITP ⇌ IDP + H+ + UMP  (cytosol)
   Genes: abat:CFX1CAM_0174 or hhz:NCTC10839_00978

4. ITP:cytidine 5'-phosphotransferase, EC 2.7.1.48
   ITP + Cytidine ⇌ CMP + H+ + IDP  (cytosol)
   Genes: abat:CFX1CAM_0174 or hhz:NCTC10839_00978

5. dUTP:uridine 5'-phosphotransferase, EC 2.7.1.48
   dUTP + Uridine ⇌ dUDP + H+ + UMP  (cytosol)
   Genes: abat:CFX1CAM_0174 or hhz:NCTC10839_00978

6. dGTP:uridine 5'-phosphotransferase, EC 2.7.1.48
   dGTP + Uridine ⇌ H+ + UMP + dGDP  (cytosol)
   Genes: abat:CFX1CAM_0174 or hhz:NCTC10839_00978

7. GTP:uridine 5'-phosphotransferase, EC 2.7.1.48
   GTP + Uridine ⇌ GDP + H+ + UMP  (cytosol)
   Genes: abat:CFX1CAM_0174 or hhz:NCTC10839_00978

8. UTP:uridine 5'-phosphotransferase, EC 2.7.1.48
   UTP + Uridine ⇌ UDP + H+ + UMP  (cytosol)
   Genes: abat:CFX1CAM_0174 or hhz:NCTC10839_00978

9. dCTP:uridine 5'-phosphotransferase, EC 2.7.1.48
   Uridine + dCTP ⇌ H+ + UMP + dCDP  (cytosol)
   Genes: abat:CFX1CAM_0174 or hhz:NCTC10839_00978

10. dTTP:uridine 5'-phosphotransferase, EC 2.7.1.48
   Uridine + TTP ⇌ H+ + UMP + dTDP  (cytosol)
   Genes: abat:CFX1CAM_0174 or hhz:NCTC10839_00978

11. ATP:uridine 5'-phosphotransferase, EC 2.7.1.48
   ATP + Uridine ⇌ ADP + H+ + UMP  (cytosol)
   Genes: abat:CFX1CAM_0174 or hhz:NCTC10839_00978

12. dATP:uridine 5'-phosphotransferase, EC 2.7.1.48
   dATP + Uridine ⇌ H+ + UMP + dADP  (cytosol)
   Genes: abat:CFX1CAM_0174 or hhz:NCTC10839_00978

13. Rxnqt-4150, EC 3.1.3.5
   H2O + UMP → Phosphate + Uridine  (cytosol)
   Genes: hay:C3V42_04485 or hip:CGSHiEE_04680 or bana:BARAN1_0251 or vig:BKP57_13970 or hay:C3V42_06475

14. Uridine:Phosphate Alpha-D-Ribosyltransferase, EC 2.4.2.2, 2.4.2.3
   Phosphate + Uridine ⇌ Uracil + Ribose 1-phosphate  (cytosol)
   Genes: hay:C3V42_02685

15. deoxyuridine:orthophosphate 2-deoxy-D-ribosyltransferase, EC 2.4.2.1, 2.4.2.23, 2.4.2.3
   Deoxyuridine + Phosphate ⇌ Uracil + deoxyribose-1-phosphate  (cytosol)
   Genes: hhz:NCTC10839_00627 or hay:C3V42_02685

16. 5,6-Dihydrouracil:NAD+ oxidoreductase, EC 1.3.1.1
   Hydrouracil + NAD ⇌ NADH + H+ + Uracil  (cytosol)
   Genes: abri:DFR85_02865

17. UMP diphosphorylase, EC 2.4.2.9
   Uracil + PRPP → PPi + H+ + UMP  (cytosol)
   Genes: hay:C3V42_02880 or hhz:NCTC10839_01707

18. Cytidine Deaminase, EC 3.5.4.5
   H2O + H+ + Cytidine ⇌ NH3 + Uridine  (cytosol)
   Genes: dau:Daud_2046 or hay:C3V42_08490

19. dATP:cytidine 5'-phosphotransferase, EC 2.7.1.48
   dATP + Cytidine ⇌ dADP + CMP + H+  (cytosol)
   Genes: abat:CFX1CAM_0174 or hhz:NCTC10839_00978

20. dTTP:cytidine 5'-phosphotransferase, EC 2.7.1.48
   TTP + Cytidine ⇌ dTDP + CMP + H+  (cytosol)
   Genes: abat:CFX1CAM_0174 or hhz:NCTC10839_00978

21. Dtdp Phosphotransferase, EC 2.7.4.6
   ATP + dTDP ⇌ ADP + TTP  (cytosol)
   Genes: hay:C3V42_03265

22. Thymidylate Kinase, EC 2.7.4.12, 2.7.4.13, 2.7.4.9
   ATP + H+ + dTMP ⇌ ADP + dTDP  (cytosol)
   Genes: hil:HICON_09600

23. dCTP:cytidine 5'-phosphotransferase, EC 2.7.1.48
   dCTP + Cytidine ⇌ dCDP + CMP + H+  (cytosol)
   Genes: abat:CFX1CAM_0174 or hhz:NCTC10839_00978

24. Dcdp Phosphotransferase, EC 2.7.4.6
   ATP + dCDP ⇌ ADP + dCTP  (cytosol)
   Genes: hay:C3V42_03265

25. Dctp Deaminase, EC 3.5.4.13
   H2O + H+ + dCTP ⇌ NH3 + dUTP  (cytosol)
   Genes: hhz:NCTC10839_00977

26. dUTP:cytidine 5'-phosphotransferase, EC 2.7.1.48
   dUTP + Cytidine ⇌ CMP + H+ + dUDP  (cytosol)
   Genes: abat:CFX1CAM_0174 or hhz:NCTC10839_00978

27. Dudp Phosphotransferase, EC 2.7.4.6
   ATP + dUDP ⇌ ADP + dUTP  (cytosol)
   Genes: hay:C3V42_03265

28. Dutp Pyrophosphatase, EC 3.6.1.19, 3.6.1.23
   H2O + dUTP → PPi + 2 H+ + dUMP  (cytosol)
   Genes: hpr:PARA_03100 or cst:CLOST_0588 or hin:HI0954 or hay:C3V42_03385

29. 5'-Nucleotidase (Dump), EC 3.1.3.5
   dUMP + H2O → Phosphate + Deoxyuridine  (cytosol)
   Genes: hay:C3V42_04485 or hip:CGSHiEE_04680 or bana:BARAN1_0251 or vig:BKP57_13970 or hay:C3V42_06475

30. ATP:deoxyuridine 5'-phosphotransferase, EC 2.7.1.21
   ATP + Deoxyuridine ⇌ ADP + H+ + dUMP  (cytosol)
   Genes: hhz:NCTC10839_00617

31. 5,10-Methylenetetrahydrofolate:dUMP C-methyltransferase, EC 2.1.1.45
   5-10-Methylenetetrahydrofolate + dUMP → dTMP + Dihydrofolate  (cytosol)
   Genes: hia:H733_1539

32. 5'-nucleotidase (dTMP), EC 3.1.3.35, 3.1.3.5
   dTMP + H2O → Thymidine + Phosphate  (cytosol)
   Genes: hay:C3V42_04485 or hip:CGSHiEE_04680 or bana:BARAN1_0251 or vig:BKP57_13970 or hay:C3V42_06475

33. ATP:thymidine 5'-phosphotransferase, EC 2.7.1.21
   Thymidine + ATP ⇌ dTMP + ADP + H+  (cytosol)
   Genes: hhz:NCTC10839_00617

34. ATP:dUMP phosphotransferase, EC 2.7.4.4, 2.7.4.9
   ATP + H+ + dUMP ⇌ ADP + dUDP  (cytosol)
   Genes: hil:HICON_09600

35. 2'-Deoxyuridine 5'-diphosphate:oxidized-thioredoxin, EC 1.17.4.1
   UDP + trdrd ⇌ H2O + dUDP + trdox  (cytosol)
   Genes: hay:C3V42_00940 or hay:C3V42_00935

36. Thioredoxin Reductase (Nadph), EC 1.6.4.5, 1.8.1.9
   NADPH + H+ + trdox ⇌ NADP + trdrd  (cytosol)
   Genes: goq:ACH46_10195 or nge:Natgr_3698 or hiu:HIB_13160 or halr:EFA46_010485

37. 2'-Deoxycytidine diphosphate:oxidized-thioredoxin 2'-oxidoreductase, EC 1.17.4.1
   CDP + trdrd ⇌ H2O + dCDP + trdox  (cytosol)
   Genes: hay:C3V42_00940 or hay:C3V42_00935

38. Cytidylate Kinase, EC 2.7.4.14, 2.7.4.25
   ATP + H+ + dCMP ⇌ ADP + dCDP  (cytosol)
   Genes: hhz:NCTC10839_01716

39. Deoxycytidine aminohydrolase, EC 3.5.4.14, 3.5.4.5
   H2O + H+ + Deoxycytidine ⇌ NH3 + Deoxyuridine  (cytosol)
   Genes: dau:Daud_2046 or hay:C3V42_08490

40. dGTP:cytidine 5'-phosphotransferase, EC 2.7.1.48
   dGTP + Cytidine ⇌ CMP + H+ + dGDP  (cytosol)
   Genes: abat:CFX1CAM_0174 or hhz:NCTC10839_00978

41. 5-Methylcytosine aminohydrolase, EC 3.5.4.1
   5-Methylcytosine + H2O + H+ ⇌ Thymine + NH3  (cytosol)
   Genes: sutk:FG381_03895 or hpr:PARA_18250

42. 5,6-Dihydrothymine:NAD+ oxidoreductase, EC 1.3.1.1
   Dihydrothymine + NAD ⇌ NADH + H+ + Thymine  (cytosol)
   Genes: abri:DFR85_02865

43. Cytosine aminohydrolase, EC 3.5.4.1
   Cytosine + H2O + H+ → Uracil + NH3  (cytosol)
   Genes: sutk:FG381_03895 or hpr:PARA_18250

44. ATP:UDP phosphotransferase, EC 2.7.4.6
   ATP + UDP ⇌ ADP + UTP  (cytosol)
   Genes: hay:C3V42_03265

45. CTP synthase, EC 6.3.4.2
   L-Glutamine + UTP + H2O + ATP → L-Glutamate + CTP + ADP + Phosphate + 2 H+  (cytosol)
   Genes: hhz:NCTC10839_00178 or hhm:BN341_18130

46. Ctp Diphosphohydrolase (Diphosphate-Forming), EC 3.6.1.-, 3.6.1.65, 3.6.1.8
   CTP + H2O → CMP + PPi + 2 H+  (cytosol)
   Genes: hit:NTHI0591

47. ATP:CDP phosphotransferase, EC 2.7.4.6
   CDP + ATP ⇌ ADP + CTP  (cytosol)
   Genes: hay:C3V42_03265

48. CTP aminohydrolase, EC 3.5.4.13
   H2O + CTP + H+ ⇌ NH3 + UTP  (cytosol)
   Genes: hhz:NCTC10839_00977

49. Utp:Ammonia Ligase (Adp-Forming), EC 6.3.4.2
   NH3 + ATP + UTP → ADP + Phosphate + CTP + 2 H+  (cytosol)
   Genes: hhz:NCTC10839_00178 or hhm:BN341_18130

50. Uridine triphosphate pyrophosphohydrolase, EC 3.6.1.19, 3.6.1.8
   H2O + UTP → PPi + 2 H+ + UMP  (cytosol)
   Genes: hit:NTHI0591

51. UTP:cytidine 5'-phosphotransferase, EC 2.7.1.48
   UTP + Cytidine ⇌ UDP + CMP + H+  (cytosol)
   Genes: abat:CFX1CAM_0174 or hhz:NCTC10839_00978

52. Atp:2'-Deoxy-5-Hydroxymethylcytidine-5'-Diphosphate Phosphotransferase, EC 2.7.4.6
   2'-Deoxy-5-hydroxymethylcytidine-5'-diphosphate + ATP ⇌ 2'-Deoxy-5-hydroxymethylcytidine-5'-triphosphate + ADP  (cytosol)
   Genes: hay:C3V42_03265

53. 5'-Nucleotidase (Dcmp), EC 3.1.3.-, 3.1.3.5
   dCMP + H2O → Deoxycytidine + Phosphate  (cytosol)
   Genes: hay:C3V42_04485 or hip:CGSHiEE_04680 or bana:BARAN1_0251 or vig:BKP57_13970 or hay:C3V42_06475

54. Cytidine-5'-Monophosphate Phosphohydrolase, EC 3.1.3.5, 3.1.3.91
   H2O + CMP → Phosphate + Cytidine  (cytosol)
   Genes: hay:C3V42_04485 or hip:CGSHiEE_04680 or bana:BARAN1_0251 or vig:BKP57_13970 or hay:C3V42_06475

55. ATP:cytidine 5'-phosphotransferase, EC 2.7.1.-, 2.7.1.213, 2.7.1.48
   ATP + Cytidine ⇌ ADP + CMP + H+  (cytosol)
   Genes: abat:CFX1CAM_0174 or hhz:NCTC10839_00978

56. GTP:cytidine 5'-phosphotransferase, EC 2.7.1.-, 2.7.1.48
   GTP + Cytidine ⇌ GDP + CMP + H+  (cytosol)
   Genes: abat:CFX1CAM_0174 or hhz:NCTC10839_00978

57. 2',3'-Cyclic UMP 3'-nucleotidohydrolase, EC 3.1.4.16
   2',3'-Cyclic UMP + H2O ⇌ 3'-UMP + H+  (cytosol)
   Genes: hay:C3V42_04270 or vig:BKP57_13970

58. 3'-nucleotidase (3'-UMP), EC 3.1.3.6
   H2O + 3'-UMP → Phosphate + Uridine  (cytosol)
   Genes: hay:C3V42_04270 or vig:BKP57_13970

59. 2',3'-Cyclic CMP 3'-nucleotidohydrolase, EC 3.1.4.16
   2',3'-Cyclic CMP + H2O ⇌ 3'-CMP + H+  (cytosol)
   Genes: hay:C3V42_04270 or vig:BKP57_13970

60. 3'-nucleotidase (3'-cMP), EC 3.1.3.6
   H2O + 3'-CMP → Phosphate + Cytidine  (cytosol)
   Genes: hay:C3V42_04270 or vig:BKP57_13970

61. OPRT, EC 2.4.2.10
   Orotidylic acid + PPi + H+ ⇌ Orotate + PRPP  (cytosol)
   Genes: hit:NTHI0380

62. (S)-dihydroorotate:quinone oxidoreductase, EC 1.3.5.2
   S-Dihydroorotate + Chinone ⇌ Quinol + Orotate  (cytosol)
   Genes: hay:C3V42_08465

63. (S)-Dihydroorotate:Nad+ Oxidoreductase, EC 1.3.1.14, 1.3.3.2
   NAD + S-Dihydroorotate ⇌ NADH + H+ + Orotate  (cytosol)
   Genes: amo:Anamo_1358

64. 3-Hydroxypropionate:Nadp+ Oxidoreductase, EC 1.1.1.-, 1.1.1.298
   Hydracrylic acid + NADP ⇌ 3-Oxopropanoate + NADPH + H+  (cytosol)
   Genes: hay:C3V42_08620

65. ODCase, EC 4.1.1.23
   H+ + Orotidylic acid → CO2 + UMP  (cytosol)
   Genes: hay:C3V42_01185

66. Cytidylate Kinase, EC 2.7.4.14, 2.7.4.25
   ATP + CMP + H+ ⇌ ADP + CDP  (cytosol)
   Genes: hhz:NCTC10839_01716

67. CARBPSYN-RXN, EC 6.3.5.5
   H2O + 2 ATP + L-Glutamine + H2CO3 → 2 ADP + Phosphate + L-Glutamate + 2 H+ + Carbamoylphosphate  (cytosol)
   Genes: haxi:HAALTHF_04080n

Genes: hhz:NCTC10839_00178, hhm:BN341_18130, hay:C3V42_06075, hhz:NCTC10839_01716, hit:NTHI0591, sutk:FG381_03895, hpr:PARA_18250, abat:CFX1CAM_0174, hhz:NCTC10839_00978, hhz:NCTC10839_00627, hay:C3V42_02685, goq:ACH46_10195, nge:Natgr_3698, hiu:HIB_13160, halr:EFA46_010485, hay:C3V42_03265, hay:C3V42_04485, hip:CGSHiEE_04680, bana:BARAN1_0251, vig:BKP57_13970, hay:C3V42_06475, hay:C3V42_04270, hhz:NCTC10839_00617, abri:DFR85_02865, hia:H733_1539, dau:Daud_2046, hay:C3V42_08490, hhz:NCTC10839_00977, hit:NTHI0380, hay:C3V42_08465, hay:C3V42_00940, hay:C3V42_00935, hay:C3V42_02880, hhz:NCTC10839_01707, hpr:PARA_03100, cst:CLOST_0588, hin:HI0954, hay:C3V42_03385, hay:C3V42_08620, hil:HICON_09600, hay:C3V42_01185, amo:Anamo_1358, haxi:HAALTHF_04080n

Subsystem: Pyrimidine metabolism